A KEGG organism pathway
Organism: Sphingobium xenophagum (Prokaryotes > Bacteria > Alphaproteobacteria > Sphingobium)
Genes are placed on KEGG's reference pathway by orthology. The organism may not use every step.

Reactions
- 2-Aminomuconate semialdehyde => 2-Aminomuconate. 2-Aminomuconate semialdehyde + NAD+ + H2O <=> 2-Aminomuconate + H+ + NADH (R03889, EC 1.2.1.32). Catalysed by aminomuconate-semialdehyde/2-hydroxymuconate-6-semialdehyde dehydrogenase: CJD35_06485.
- 3-Hydroxyanthranilate => Cinnavalininate. 2 3-Hydroxyanthranilate + 4 Oxygen <=> Cinnavalininate + 2 Superoxide + 2 Hydrogen peroxide + 2 H+ (R02670, EC 1.11.1.6). Catalysed by catalase: CJD35_02530.
- Indole-3-acetaldehyde => Indole-3-acetate. Indole-3-acetaldehyde + NAD+ + H2O <=> Indole-3-acetate + NADH + H+ (R02678, EC 1.2.1.3). Catalysed by aldehyde dehydrogenase (NAD+): CJD35_08030, CJD35_15955, CJD35_16570, CJD35_17570, CJD35_17595.
- 2-Oxoadipate => Glutaryl-CoA. 2-Oxoadipate + CoA + NAD+ <=> Glutaryl-CoA + CO2 + NADH + H+ (R01933, EC 1.2.1.-). Catalysed by dihydrolipoyl dehydrogenase: lpdA (CJD35_01585), lpdA (CJD35_13410), lpdA (CJD35_19875); 2-oxoglutarate dehydrogenase E2 component (dihydrolipoamide succinyltransferase): CJD35_01595.
- Crotonoyl-CoA => (S)-3-Hydroxybutanoyl-CoA. (S)-3-Hydroxybutanoyl-CoA <=> Crotonoyl-CoA + H2O (R03026, EC 4.2.1.17). Catalysed by enoyl-CoA hydratase: CJD35_10885; 3-hydroxyacyl-CoA dehydrogenase / enoyl-CoA hydratase / 3-hydroxybutyryl-CoA epimerase: CJD35_10855, CJD35_15550.
- (S)-3-Hydroxybutanoyl-CoA => Acetoacetyl-CoA. (S)-3-Hydroxybutanoyl-CoA + NAD+ <=> Acetoacetyl-CoA + NADH + H+ (R01975, EC 1.1.1.35). Catalysed by 3-hydroxyacyl-CoA dehydrogenase / enoyl-CoA hydratase / 3-hydroxybutyryl-CoA epimerase: CJD35_10855, CJD35_15550.
- Acetoacetyl-CoA => Acetyl-CoA. 2 Acetyl-CoA <=> CoA + Acetoacetyl-CoA (R00238, EC 2.3.1.9). Catalysed by acetyl-CoA C-acetyltransferase: CJD35_06375, CJD35_10860, CJD35_12995, CJD35_15555, CJD35_17630.
- 5-Hydroxyindoleacetaldehyde => 5-Hydroxyindoleacetate. 5-Hydroxyindoleacetaldehyde + NAD+ + H2O <=> 5-Hydroxyindoleacetate + H+ + NADH (R04903, EC 1.2.1.3). Catalysed by aldehyde dehydrogenase (NAD+): CJD35_08030, CJD35_15955, CJD35_16570, CJD35_17570, CJD35_17595.

Compounds on the reference map, across all species
Acetyl-CoA; L-Tryptophan; Anthranilate; 2-Oxoadipate; L-Kynurenine; Indolepyruvate; Acetoacetyl-CoA; Tryptamine; Indole; Glutaryl-CoA; 3-Hydroxyanthranilate; Indole-3-acetaldehyde; 5-Hydroxy-L-tryptophan; Serotonin; Crotonoyl-CoA; Indole-3-acetate; Indole-3-ethanol; N-Acetylserotonin; 7,8-Dihydroxykynurenate; (S)-3-Hydroxybutanoyl-CoA; 7,8-Dihydro-7,8-dihydroxykynurenate; 4-(2-Aminophenyl)-2,4-dioxobutanoate; Melatonin; 4-Hydroxy-2-quinolinecarboxylic acid; 2-Aminophenol; 2-Aminophenoxazin-3-one; N-Acetylisatin; 2-Aminomuconate; N-Acetylindoxyl; Xanthurenic acid; (Indol-3-yl)acetamide; L-Formylkynurenine; 2,3-Dihydroxyindole; Indole-3-acetaldehyde oxime; 3-Indoleacetonitrile; 3-Hydroxy-L-kynurenine; (Indol-3-yl)glycolaldehyde; gamma-Oxalocrotonate; 2-Formylaminobenzaldehyde; Quinolinate; 2-Aminomuconate semialdehyde; 2-Amino-3-carboxymuconate semialdehyde; 5-Hydroxyindoleacetaldehyde; 5-Hydroxyindoleacetate; 3-Hydroxykynurenamine; 4,8-Dihydroxyquinoline; 5-Hydroxykynurenamine; 4,6-Dihydroxyquinoline; Cinnavalininate; 5-(3'-Carboxy-3'-oxopropenyl)-4,6-dihydroxypicolinate; Formyl-N-acetyl-5-methoxykynurenamine; 6-Hydroxymelatonin; 3-Methylindolepyruvate; 4-(2-Amino-3-hydroxyphenyl)-2,4-dioxobutanoate; 5-Hydroxyindolepyruvate; Formyl-5-hydroxykynurenamine; 5-Hydroxy-N-formylkynurenine; 5-Hydroxykynurenine; 4-(2-Amino-5-hydroxyphenyl)-2,4-dioxobutanoate; Formylanthranilate; 5-(2'-Formylethyl)-4,6-dihydroxypicolinate; 5-(2'-Carboxyethyl)-4,6-dihydroxypicolinate; 5-(3'-Carboxy-3'-oxopropyl)-4,6-dihydroxypicolinate; Indoxyl; 5-Methoxytryptamine; 5-Methoxyindoleacetate; 6-Hydroxykynurenate; 8-Methoxykynurenate; 3-Methoxyanthranilate; 5-Hydroxyindoleacetylglycine; 3-Methyldioxyindole; 2-Formaminobenzoylacetate; Glucobrassicin; N-Methylserotonin; N-Methyltryptamine; Skatole; Picolinic acid; Indolylmethylthiohydroximate; Indolylmethyl-desulfoglucosinolate; S-(Indolylmethylthiohydroximoyl)-L-cysteine; N-Hydroxyl-tryptamine; (R)-(Indol-3-yl)lactate; 2-Oxoindole-3-acetate

The pathway described above: Tryptophan metabolism - Sphingobium xenophagum
KEGG pathway shyd00380
Class: Metabolism > Amino acid metabolism

Related pathways
- Glycolysis / Gluconeogenesis; Benzoate degradation; Phenylalanine, tyrosine and tryptophan biosynthesis; Aminobenzoate degradation; Nicotinate and nicotinamide metabolism
